Glycerophospholipid metabolism in Neisseria weaveri

Class: Membrane lipid metabolism. Proteins placed by automatic annotation (unreviewed entries).

Member: glycerol-3-phosphate dehydrogenase [NAD(P)(+)] (EC 1.1.1.94); glycerol-3-phosphate dehydrogenase (NAD(+)) (EC 1.1.1.8). Genes: gpsA (NCTC12742_01391, A0A3S5B5A1)
  sn-glycerol 3-phosphate + NAD(+) = dihydroxyacetone phosphate + NADH + H(+) [RHEA:11092]
  sn-glycerol 3-phosphate + NADP(+) = dihydroxyacetone phosphate + NADPH + H(+) [RHEA:11096]
